Pathway: Valine, leucine and isoleucine degradation - Pragia fontium
KEGG pathway pfq00280
Organism: Pragia fontium (Prokaryotes > Bacteria > Enterobacteria > Pragia)
The steps and any description are KEGG's general ones. This genome's genes are matched to them by orthology.
Class: Metabolism > Amino acid metabolism

Reactions
* L-Leucine <=> 4-Methyl-2-oxopentanoate. L-Leucine + 2-Oxoglutarate <=> 4-Methyl-2-oxopentanoate + L-Glutamate (R01090, EC 2.6.1.42). Catalysed by branched-chain amino acid aminotransferase: QQ39_17800.
* Enzyme N6-(dihydrolipoyl)lysine => Enzyme N6-(lipoyl)lysine. Enzyme N6-(dihydrolipoyl)lysine + NAD+ <=> Enzyme N6-(lipoyl)lysine + NADH + H+ (R07618, EC 1.8.1.4). Catalysed by dihydrolipoyl dehydrogenase: QQ39_16700, QQ39_04600.
* Acetyl-CoA <=> Acetoacetyl-CoA. 2 Acetyl-CoA <=> CoA + Acetoacetyl-CoA (R00238, EC 2.3.1.9). Catalysed by acetyl-CoA C-acetyltransferase: QQ39_16030, QQ39_16145, QQ39_01770.
* L-Valine <=> 3-Methyl-2-oxobutanoic acid. L-Valine + 2-Oxoglutarate <=> 3-Methyl-2-oxobutanoic acid + L-Glutamate (R01214, EC 2.6.1.42). Catalysed by branched-chain amino acid aminotransferase: QQ39_17800.
* 2-Methyl-3-oxopropanoate => Propanoyl-CoA. 2-Methyl-3-oxopropanoate + CoA + NAD+ <=> Propanoyl-CoA + CO2 + NADH + H+ (R00922, EC 1.2.1.27). Catalysed by malonate-semialdehyde dehydrogenase (acetylating) / methylmalonate-semialdehyde dehydrogenase: QQ39_01180.
* L-Isoleucine <=> (S)-3-Methyl-2-oxopentanoic acid. L-Isoleucine + 2-Oxoglutarate <=> (S)-3-Methyl-2-oxopentanoic acid + L-Glutamate (R02199, EC 2.6.1.42). Catalysed by branched-chain amino acid aminotransferase: QQ39_17800.
